Regulon: Thhalv10006075m.g targets (part 2 of 2)
Species: Eutrema salsugineum
Database: PlantRegMap
Method: promoter motif matches that lie in conserved elements or pass the FunTFBS conservation filter

Targets with a motif in a conserved element, continued:
Thhalv10009205m.g, Thhalv10009308m.g, Thhalv10009321m.g, Thhalv10009348m.g, Thhalv10009387m.g, Thhalv10009403m.g, Thhalv10009412m.g, Thhalv10009489m.g, Thhalv10009513m.g, Thhalv10009546m.g, Thhalv10009557m.g, Thhalv10009571m.g, Thhalv10009600m.g, Thhalv10009634m.g, Thhalv10009636m.g, Thhalv10009638m.g, Thhalv10009663m.g, Thhalv10009700m.g, Thhalv10009743m.g, Thhalv10009789m.g, Thhalv10009825m.g, Thhalv10009826m.g, Thhalv10009830m.g, Thhalv10009838m.g, Thhalv10009858m.g,
Thhalv10009905m.g, Thhalv10009917m.g, Thhalv10009947m.g, Thhalv10009949m.g, Thhalv10009976m.g, Thhalv10009992m.g, Thhalv10010017m.g, Thhalv10010019m.g, Thhalv10010023m.g, Thhalv10010029m.g, Thhalv10010030m.g, Thhalv10010041m.g, Thhalv10010059m.g, Thhalv10010082m.g, Thhalv10010087m.g, Thhalv10010100m.g, Thhalv10010105m.g, Thhalv10010108m.g, Thhalv10010109m.g, Thhalv10010123m.g, Thhalv10010129m.g, Thhalv10010142m.g, Thhalv10010148m.g, Thhalv10010161m.g, Thhalv10010186m.g,
Thhalv10010190m.g, Thhalv10010197m.g, Thhalv10010201m.g, Thhalv10010244m.g, Thhalv10010266m.g, Thhalv10010268m.g, Thhalv10010270m.g, Thhalv10010284m.g, Thhalv10010315m.g, Thhalv10010331m.g, Thhalv10010358m.g, Thhalv10010365m.g, Thhalv10010393m.g, Thhalv10010420m.g, Thhalv10010424m.g, Thhalv10010434m.g, Thhalv10010443m.g, Thhalv10010457m.g, Thhalv10010478m.g, Thhalv10010500m.g, Thhalv10010505m.g, Thhalv10010513m.g, Thhalv10010516m.g, Thhalv10010517m.g, Thhalv10010519m.g,
Thhalv10010528m.g, Thhalv10010550m.g, Thhalv10010571m.g, Thhalv10010585m.g, Thhalv10010596m.g, Thhalv10010609m.g, Thhalv10010620m.g, Thhalv10010624m.g, Thhalv10010654m.g, Thhalv10010666m.g, Thhalv10010704m.g, Thhalv10010708m.g, Thhalv10010782m.g, Thhalv10010784m.g, Thhalv10010808m.g, Thhalv10010856m.g, Thhalv10010863m.g, Thhalv10010864m.g, Thhalv10010893m.g, Thhalv10010907m.g, Thhalv10010910m.g, Thhalv10010919m.g, Thhalv10010986m.g, Thhalv10010989m.g, Thhalv10011000m.g,
Thhalv10011019m.g, Thhalv10011049m.g, Thhalv10011069m.g, Thhalv10011111m.g, Thhalv10011113m.g, Thhalv10011129m.g, Thhalv10011130m.g, Thhalv10011163m.g, Thhalv10011170m.g, Thhalv10011172m.g, Thhalv10011174m.g, Thhalv10011175m.g, Thhalv10011184m.g, Thhalv10011204m.g, Thhalv10011214m.g, Thhalv10011279m.g, Thhalv10011307m.g, Thhalv10011308m.g, Thhalv10011311m.g, Thhalv10011325m.g, Thhalv10011394m.g, Thhalv10011408m.g, Thhalv10011415m.g, Thhalv10011423m.g, Thhalv10011450m.g,
Thhalv10011484m.g, Thhalv10011496m.g, Thhalv10011502m.g, Thhalv10011503m.g, Thhalv10011518m.g, Thhalv10011520m.g, Thhalv10011531m.g, Thhalv10011532m.g, Thhalv10011533m.g, Thhalv10011567m.g, Thhalv10011590m.g, Thhalv10011596m.g, Thhalv10011616m.g, Thhalv10011633m.g, Thhalv10011635m.g, Thhalv10011666m.g, Thhalv10011685m.g, Thhalv10011763m.g, Thhalv10011768m.g, Thhalv10011770m.g, Thhalv10011776m.g, Thhalv10011801m.g, Thhalv10011811m.g, Thhalv10011843m.g, Thhalv10011857m.g,
Thhalv10011886m.g, Thhalv10011952m.g, Thhalv10012004m.g, Thhalv10012010m.g, Thhalv10012074m.g, Thhalv10012085m.g, Thhalv10012120m.g, Thhalv10012121m.g, Thhalv10012178m.g, Thhalv10012194m.g, Thhalv10012288m.g, Thhalv10012303m.g, Thhalv10012315m.g, Thhalv10012317m.g, Thhalv10012356m.g, Thhalv10012412m.g, Thhalv10012431m.g, Thhalv10012438m.g, Thhalv10012446m.g, Thhalv10012450m.g, Thhalv10012451m.g, Thhalv10012465m.g, Thhalv10012479m.g, Thhalv10012498m.g, Thhalv10012502m.g,
Thhalv10012505m.g, Thhalv10012511m.g, Thhalv10012517m.g, Thhalv10012520m.g, Thhalv10012521m.g, Thhalv10012525m.g, Thhalv10012534m.g, Thhalv10012548m.g, Thhalv10012552m.g, Thhalv10012581m.g, Thhalv10012600m.g, Thhalv10012611m.g, Thhalv10012619m.g, Thhalv10012627m.g, Thhalv10012630m.g, Thhalv10012635m.g, Thhalv10012646m.g, Thhalv10012649m.g, Thhalv10012652m.g, Thhalv10012659m.g, Thhalv10012670m.g, Thhalv10012680m.g, Thhalv10012699m.g, Thhalv10012702m.g, Thhalv10012718m.g,
Thhalv10012723m.g, Thhalv10012728m.g, Thhalv10012736m.g, Thhalv10012738m.g, Thhalv10012750m.g, Thhalv10012753m.g, Thhalv10012756m.g, Thhalv10012769m.g, Thhalv10012771m.g, Thhalv10012798m.g, Thhalv10012814m.g, Thhalv10012818m.g, Thhalv10012837m.g, Thhalv10012855m.g, Thhalv10012882m.g, Thhalv10012884m.g, Thhalv10012892m.g, Thhalv10012909m.g, Thhalv10012925m.g, Thhalv10012926m.g, Thhalv10012957m.g, Thhalv10012958m.g, Thhalv10012963m.g, Thhalv10012982m.g, Thhalv10012997m.g,
Thhalv10013003m.g, Thhalv10013027m.g, Thhalv10013030m.g, Thhalv10013040m.g, Thhalv10013061m.g, Thhalv10013067m.g, Thhalv10013078m.g, Thhalv10013081m.g, Thhalv10013082m.g, Thhalv10013085m.g, Thhalv10013101m.g, Thhalv10013114m.g, Thhalv10013127m.g, Thhalv10013131m.g, Thhalv10013154m.g, Thhalv10013156m.g, Thhalv10013181m.g, Thhalv10013211m.g, Thhalv10013212m.g, Thhalv10013220m.g, Thhalv10013231m.g, Thhalv10013235m.g, Thhalv10013242m.g, Thhalv10013250m.g, Thhalv10013255m.g,
Thhalv10013265m.g, Thhalv10013299m.g, Thhalv10013309m.g, Thhalv10013310m.g, Thhalv10013331m.g, Thhalv10013346m.g, Thhalv10013365m.g, Thhalv10013377m.g, Thhalv10013381m.g, Thhalv10013395m.g, Thhalv10013396m.g, Thhalv10013398m.g, Thhalv10013403m.g, Thhalv10013455m.g, Thhalv10013459m.g, Thhalv10013464m.g, Thhalv10013465m.g, Thhalv10013467m.g, Thhalv10013481m.g, Thhalv10013499m.g, Thhalv10013517m.g, Thhalv10013531m.g, Thhalv10013540m.g, Thhalv10013555m.g, Thhalv10013560m.g,
Thhalv10013566m.g, Thhalv10013567m.g, Thhalv10013573m.g, Thhalv10013578m.g, Thhalv10013594m.g, Thhalv10013602m.g, Thhalv10013603m.g, Thhalv10013613m.g, Thhalv10013615m.g, Thhalv10013616m.g, Thhalv10013629m.g, Thhalv10013632m.g, Thhalv10013653m.g, Thhalv10013662m.g, Thhalv10013668m.g, Thhalv10013684m.g, Thhalv10013693m.g, Thhalv10013713m.g, Thhalv10013718m.g, Thhalv10013722m.g, Thhalv10013729m.g, Thhalv10013740m.g, Thhalv10013741m.g, Thhalv10013743m.g, Thhalv10013749m.g,
Thhalv10013750m.g, Thhalv10013765m.g, Thhalv10013779m.g, Thhalv10013781m.g, Thhalv10013849m.g, Thhalv10013851m.g, Thhalv10013852m.g, Thhalv10013862m.g, Thhalv10013866m.g, Thhalv10013877m.g, Thhalv10013927m.g, Thhalv10013948m.g, Thhalv10013963m.g, Thhalv10013978m.g, Thhalv10013981m.g, Thhalv10013989m.g, Thhalv10013990m.g, Thhalv10013997m.g, Thhalv10014000m.g, Thhalv10014006m.g, Thhalv10014007m.g, Thhalv10014021m.g, Thhalv10014025m.g, Thhalv10014031m.g, Thhalv10014039m.g,
Thhalv10014056m.g, Thhalv10014104m.g, Thhalv10014113m.g, Thhalv10014116m.g, Thhalv10014120m.g, Thhalv10014127m.g, Thhalv10014142m.g, Thhalv10014151m.g, Thhalv10014157m.g, Thhalv10014183m.g, Thhalv10014185m.g, Thhalv10014203m.g, Thhalv10014216m.g, Thhalv10014229m.g, Thhalv10014231m.g, Thhalv10014234m.g, Thhalv10014236m.g, Thhalv10014237m.g, Thhalv10014242m.g, Thhalv10014273m.g, Thhalv10014294m.g, Thhalv10014333m.g, Thhalv10014339m.g, Thhalv10014346m.g, Thhalv10014367m.g,
Thhalv10014370m.g, Thhalv10014371m.g, Thhalv10014388m.g, Thhalv10014396m.g, Thhalv10014400m.g, Thhalv10014406m.g, Thhalv10014439m.g, Thhalv10014443m.g, Thhalv10014457m.g, Thhalv10014458m.g, Thhalv10014469m.g, Thhalv10014494m.g, Thhalv10014505m.g, Thhalv10014514m.g, Thhalv10014523m.g, Thhalv10014544m.g, Thhalv10014547m.g, Thhalv10014550m.g, Thhalv10014588m.g, Thhalv10014600m.g, Thhalv10014608m.g, Thhalv10014614m.g, Thhalv10014620m.g, Thhalv10014621m.g, Thhalv10014640m.g,
Thhalv10014650m.g, Thhalv10014657m.g, Thhalv10014659m.g, Thhalv10014677m.g, Thhalv10014683m.g, Thhalv10014685m.g, Thhalv10014692m.g, Thhalv10014715m.g, Thhalv10014719m.g, Thhalv10014736m.g, Thhalv10014744m.g, Thhalv10014749m.g, Thhalv10014752m.g, Thhalv10014774m.g, Thhalv10014789m.g, Thhalv10014797m.g, Thhalv10014836m.g, Thhalv10014852m.g, Thhalv10014856m.g, Thhalv10014859m.g, Thhalv10014903m.g, Thhalv10014905m.g, Thhalv10014941m.g, Thhalv10014968m.g, Thhalv10015000m.g,
Thhalv10015019m.g, Thhalv10015029m.g, Thhalv10015039m.g, Thhalv10015070m.g, Thhalv10015105m.g, Thhalv10015116m.g, Thhalv10015123m.g, Thhalv10015131m.g, Thhalv10015138m.g, Thhalv10015147m.g, Thhalv10015157m.g, Thhalv10015170m.g, Thhalv10015179m.g, Thhalv10015237m.g, Thhalv10015251m.g, Thhalv10015252m.g, Thhalv10015286m.g, Thhalv10015354m.g, Thhalv10015370m.g, Thhalv10015384m.g, Thhalv10015420m.g, Thhalv10015437m.g, Thhalv10015445m.g, Thhalv10015457m.g, Thhalv10015497m.g,
Thhalv10015534m.g, Thhalv10015552m.g, Thhalv10015560m.g, Thhalv10015593m.g, Thhalv10015645m.g, Thhalv10015664m.g, Thhalv10015675m.g, Thhalv10015677m.g, Thhalv10015692m.g, Thhalv10015701m.g, Thhalv10015704m.g, Thhalv10015708m.g, Thhalv10015716m.g, Thhalv10015719m.g, Thhalv10015725m.g, Thhalv10015739m.g, Thhalv10015741m.g, Thhalv10015803m.g, Thhalv10015838m.g, Thhalv10015875m.g, Thhalv10015926m.g, Thhalv10015928m.g, Thhalv10015943m.g, Thhalv10015968m.g, Thhalv10015969m.g,
Thhalv10015978m.g, Thhalv10015991m.g, Thhalv10016014m.g, Thhalv10016016m.g, Thhalv10016019m.g, Thhalv10016022m.g, Thhalv10016030m.g, Thhalv10016038m.g, Thhalv10016047m.g, Thhalv10016084m.g, Thhalv10016090m.g, Thhalv10016093m.g, Thhalv10016097m.g, Thhalv10016105m.g, Thhalv10016133m.g, Thhalv10016146m.g, Thhalv10016193m.g, Thhalv10016198m.g, Thhalv10016256m.g, Thhalv10016263m.g, Thhalv10016303m.g, Thhalv10016313m.g, Thhalv10016325m.g, Thhalv10016327m.g, Thhalv10016338m.g,
Thhalv10016340m.g, Thhalv10016358m.g, Thhalv10016364m.g, Thhalv10016396m.g, Thhalv10016405m.g, Thhalv10016431m.g, Thhalv10016454m.g, Thhalv10016462m.g, Thhalv10016467m.g, Thhalv10016491m.g, Thhalv10016495m.g, Thhalv10016511m.g, Thhalv10016523m.g, Thhalv10016563m.g, Thhalv10016567m.g, Thhalv10016580m.g, Thhalv10016617m.g, Thhalv10016656m.g, Thhalv10016692m.g, Thhalv10016698m.g, Thhalv10016702m.g, Thhalv10016704m.g, Thhalv10016722m.g, Thhalv10016750m.g, Thhalv10016754m.g,
Thhalv10016758m.g, Thhalv10016770m.g, Thhalv10016776m.g, Thhalv10016778m.g, Thhalv10016783m.g, Thhalv10016784m.g, Thhalv10016786m.g, Thhalv10016790m.g, Thhalv10016816m.g, Thhalv10016818m.g, Thhalv10016827m.g, Thhalv10016841m.g, Thhalv10016853m.g, Thhalv10016870m.g, Thhalv10016887m.g, Thhalv10016890m.g, Thhalv10016893m.g, Thhalv10016912m.g, Thhalv10016916m.g, Thhalv10016925m.g, Thhalv10016938m.g, Thhalv10016966m.g, Thhalv10016971m.g, Thhalv10016998m.g, Thhalv10017010m.g,
Thhalv10017018m.g, Thhalv10017027m.g, Thhalv10017035m.g, Thhalv10017042m.g, Thhalv10017045m.g, Thhalv10017046m.g, Thhalv10017050m.g, Thhalv10017074m.g, Thhalv10017096m.g, Thhalv10017110m.g, Thhalv10017135m.g, Thhalv10017143m.g, Thhalv10017161m.g, Thhalv10017165m.g, Thhalv10017166m.g, Thhalv10017168m.g, Thhalv10017173m.g, Thhalv10017202m.g, Thhalv10017221m.g, Thhalv10017231m.g, Thhalv10017258m.g, Thhalv10017308m.g, Thhalv10017315m.g, Thhalv10017322m.g, Thhalv10017333m.g,
Thhalv10017384m.g, Thhalv10017418m.g, Thhalv10017450m.g, Thhalv10017454m.g, Thhalv10017464m.g, Thhalv10017513m.g, Thhalv10017527m.g, Thhalv10017555m.g, Thhalv10017614m.g, Thhalv10017628m.g, Thhalv10017642m.g, Thhalv10017664m.g, Thhalv10017666m.g, Thhalv10017681m.g, Thhalv10017687m.g, Thhalv10017709m.g, Thhalv10017714m.g, Thhalv10017727m.g, Thhalv10017746m.g, Thhalv10017758m.g, Thhalv10017795m.g, Thhalv10017865m.g, Thhalv10017870m.g, Thhalv10017913m.g, Thhalv10017943m.g,
Thhalv10017949m.g, Thhalv10017972m.g, Thhalv10017984m.g, Thhalv10017990m.g, Thhalv10017998m.g, Thhalv10018024m.g, Thhalv10018027m.g, Thhalv10018032m.g, Thhalv10018050m.g, Thhalv10018059m.g, Thhalv10018061m.g, Thhalv10018081m.g, Thhalv10018094m.g, Thhalv10018124m.g, Thhalv10018128m.g, Thhalv10018133m.g, Thhalv10018143m.g, Thhalv10018148m.g, Thhalv10018154m.g, Thhalv10018165m.g, Thhalv10018171m.g, Thhalv10018190m.g, Thhalv10018216m.g, Thhalv10018234m.g, Thhalv10018263m.g,
Thhalv10018271m.g, Thhalv10018281m.g, Thhalv10018287m.g, Thhalv10018288m.g, Thhalv10018296m.g, Thhalv10018297m.g, Thhalv10018316m.g, Thhalv10018318m.g, Thhalv10018336m.g, Thhalv10018343m.g, Thhalv10018352m.g, Thhalv10018360m.g, Thhalv10018368m.g, Thhalv10018378m.g, Thhalv10018411m.g, Thhalv10018427m.g, Thhalv10018432m.g, Thhalv10018436m.g, Thhalv10018441m.g, Thhalv10018446m.g, Thhalv10018453m.g, Thhalv10018485m.g, Thhalv10018493m.g, Thhalv10018521m.g, Thhalv10018537m.g,
Thhalv10018547m.g, Thhalv10018564m.g, Thhalv10018590m.g, Thhalv10018658m.g, Thhalv10018667m.g, Thhalv10018668m.g, Thhalv10018683m.g, Thhalv10018725m.g, Thhalv10018759m.g, Thhalv10018762m.g, Thhalv10018774m.g, Thhalv10018797m.g, Thhalv10018828m.g, Thhalv10018831m.g, Thhalv10018851m.g, Thhalv10018852m.g, Thhalv10018853m.g, Thhalv10018888m.g, Thhalv10018890m.g, Thhalv10018892m.g, Thhalv10018895m.g, Thhalv10018897m.g, Thhalv10018906m.g, Thhalv10018909m.g, Thhalv10018922m.g,
Thhalv10018924m.g, Thhalv10018933m.g, Thhalv10018959m.g, Thhalv10018960m.g, Thhalv10018964m.g, Thhalv10018972m.g, Thhalv10018978m.g, Thhalv10018981m.g, Thhalv10018987m.g, Thhalv10019012m.g, Thhalv10019025m.g, Thhalv10019040m.g, Thhalv10019056m.g, Thhalv10019064m.g, Thhalv10019087m.g, Thhalv10019091m.g, Thhalv10019115m.g, Thhalv10019135m.g, Thhalv10019140m.g, Thhalv10019183m.g, Thhalv10019190m.g, Thhalv10019228m.g, Thhalv10019242m.g, Thhalv10019254m.g, Thhalv10019277m.g,
Thhalv10019286m.g, Thhalv10019331m.g, Thhalv10019343m.g, Thhalv10019384m.g, Thhalv10019441m.g, Thhalv10019445m.g, Thhalv10019485m.g, Thhalv10019489m.g, Thhalv10019493m.g, Thhalv10019499m.g, Thhalv10019519m.g, Thhalv10019564m.g, Thhalv10019624m.g, Thhalv10019625m.g, Thhalv10019702m.g, Thhalv10019730m.g, Thhalv10019753m.g, Thhalv10019756m.g, Thhalv10019768m.g, Thhalv10019770m.g, Thhalv10019794m.g, Thhalv10019824m.g, Thhalv10019840m.g, Thhalv10019841m.g, Thhalv10019852m.g,
Thhalv10019856m.g, Thhalv10019872m.g, Thhalv10019879m.g, Thhalv10019902m.g, Thhalv10019904m.g, Thhalv10019907m.g, Thhalv10019938m.g, Thhalv10019947m.g, Thhalv10019948m.g, Thhalv10019954m.g, Thhalv10019973m.g, Thhalv10019980m.g, Thhalv10019988m.g, Thhalv10020002m.g, Thhalv10020005m.g, Thhalv10020014m.g, Thhalv10020022m.g, Thhalv10020055m.g, Thhalv10020062m.g, Thhalv10020069m.g, Thhalv10020078m.g, Thhalv10020090m.g, Thhalv10020100m.g, Thhalv10020107m.g, Thhalv10020108m.g,
Thhalv10020117m.g, Thhalv10020128m.g, Thhalv10020147m.g, Thhalv10020150m.g, Thhalv10020154m.g, Thhalv10020155m.g, Thhalv10020157m.g, Thhalv10020169m.g, Thhalv10020173m.g, Thhalv10020178m.g, Thhalv10020190m.g, Thhalv10020200m.g, Thhalv10020222m.g, Thhalv10020241m.g, Thhalv10020274m.g, Thhalv10020283m.g, Thhalv10020293m.g, Thhalv10020305m.g, Thhalv10020316m.g, Thhalv10020326m.g, Thhalv10020337m.g, Thhalv10020361m.g, Thhalv10020382m.g, Thhalv10020390m.g, Thhalv10020393m.g,
Thhalv10020404m.g, Thhalv10020412m.g, Thhalv10020453m.g, Thhalv10020479m.g, Thhalv10020495m.g, Thhalv10020514m.g, Thhalv10020521m.g, Thhalv10020525m.g, Thhalv10020526m.g, Thhalv10020529m.g, Thhalv10020579m.g, Thhalv10020586m.g, Thhalv10020647m.g, Thhalv10020652m.g, Thhalv10020661m.g, Thhalv10020685m.g, Thhalv10020692m.g, Thhalv10020732m.g, Thhalv10020737m.g, Thhalv10020747m.g, Thhalv10020752m.g, Thhalv10020758m.g, Thhalv10020777m.g, Thhalv10020785m.g, Thhalv10020786m.g,
Thhalv10020805m.g, Thhalv10020817m.g, Thhalv10020822m.g, Thhalv10020832m.g, Thhalv10020836m.g, Thhalv10020851m.g, Thhalv10020852m.g, Thhalv10020860m.g, Thhalv10020867m.g, Thhalv10020885m.g, Thhalv10020888m.g, Thhalv10020901m.g, Thhalv10020903m.g, Thhalv10020904m.g, Thhalv10020927m.g, Thhalv10020928m.g, Thhalv10020939m.g, Thhalv10020953m.g, Thhalv10020955m.g, Thhalv10020990m.g, Thhalv10021008m.g, Thhalv10021018m.g, Thhalv10021021m.g, Thhalv10021036m.g, Thhalv10021040m.g,
Thhalv10021041m.g, Thhalv10021042m.g, Thhalv10021049m.g, Thhalv10021052m.g, Thhalv10021062m.g, Thhalv10021083m.g, Thhalv10021089m.g, Thhalv10021115m.g, Thhalv10021164m.g, Thhalv10021168m.g, Thhalv10021175m.g, Thhalv10021184m.g, Thhalv10021215m.g, Thhalv10021255m.g, Thhalv10021272m.g, Thhalv10021273m.g, Thhalv10021278m.g, Thhalv10021284m.g, Thhalv10021285m.g, Thhalv10021305m.g, Thhalv10021306m.g, Thhalv10021311m.g, Thhalv10021321m.g, Thhalv10021323m.g, Thhalv10021333m.g,
Thhalv10021365m.g, Thhalv10021370m.g, Thhalv10021377m.g, Thhalv10021390m.g, Thhalv10021395m.g, Thhalv10021428m.g, Thhalv10021441m.g, Thhalv10021451m.g, Thhalv10021456m.g, Thhalv10021475m.g, Thhalv10021476m.g, Thhalv10021480m.g, Thhalv10021501m.g, Thhalv10021521m.g, Thhalv10021544m.g, Thhalv10021551m.g, Thhalv10021554m.g, Thhalv10021580m.g, Thhalv10021595m.g, Thhalv10021597m.g, Thhalv10021612m.g, Thhalv10021614m.g, Thhalv10021616m.g, Thhalv10021627m.g, Thhalv10021641m.g,
Thhalv10021643m.g, Thhalv10021648m.g, Thhalv10021655m.g, Thhalv10021661m.g, Thhalv10021673m.g, Thhalv10021685m.g, Thhalv10021689m.g, Thhalv10021691m.g, Thhalv10021740m.g, Thhalv10021767m.g, Thhalv10021776m.g, Thhalv10021777m.g, Thhalv10021784m.g, Thhalv10021836m.g, Thhalv10021916m.g, Thhalv10021921m.g, Thhalv10021930m.g, Thhalv10021932m.g, Thhalv10021933m.g, Thhalv10021987m.g, Thhalv10021992m.g, Thhalv10022000m.g, Thhalv10022041m.g, Thhalv10022045m.g, Thhalv10022052m.g,
Thhalv10022081m.g, Thhalv10022090m.g, Thhalv10022092m.g, Thhalv10022110m.g, Thhalv10022138m.g, Thhalv10022167m.g, Thhalv10022209m.g, Thhalv10022222m.g, Thhalv10022225m.g, Thhalv10022236m.g, Thhalv10022263m.g, Thhalv10022271m.g, Thhalv10022275m.g, Thhalv10022279m.g, Thhalv10022284m.g, Thhalv10022324m.g, Thhalv10022325m.g, Thhalv10022394m.g, Thhalv10022406m.g, Thhalv10022414m.g, Thhalv10022415m.g, Thhalv10022430m.g, Thhalv10022443m.g, Thhalv10022463m.g, Thhalv10022498m.g,
Thhalv10022499m.g, Thhalv10022520m.g, Thhalv10022525m.g, Thhalv10022532m.g, Thhalv10022555m.g, Thhalv10022564m.g, Thhalv10022588m.g, Thhalv10022596m.g, Thhalv10022604m.g, Thhalv10022695m.g, Thhalv10022715m.g, Thhalv10022723m.g, Thhalv10022752m.g, Thhalv10022784m.g, Thhalv10022797m.g, Thhalv10022806m.g, Thhalv10022809m.g, Thhalv10022818m.g, Thhalv10022828m.g, Thhalv10022869m.g, Thhalv10022962m.g, Thhalv10022971m.g, Thhalv10023051m.g, Thhalv10023118m.g, Thhalv10023120m.g,
Thhalv10023125m.g, Thhalv10023128m.g, Thhalv10023130m.g, Thhalv10023145m.g, Thhalv10023209m.g, Thhalv10023253m.g, Thhalv10023269m.g, Thhalv10023275m.g, Thhalv10023292m.g, Thhalv10023363m.g, Thhalv10023372m.g, Thhalv10023393m.g, Thhalv10023402m.g, Thhalv10023405m.g, Thhalv10023407m.g, Thhalv10023428m.g, Thhalv10023431m.g, Thhalv10023434m.g, Thhalv10023455m.g, Thhalv10023466m.g, Thhalv10023496m.g, Thhalv10023518m.g, Thhalv10023530m.g, Thhalv10023564m.g, Thhalv10023577m.g,
Thhalv10023600m.g, Thhalv10023605m.g, Thhalv10023640m.g, Thhalv10023649m.g, Thhalv10023651m.g, Thhalv10023654m.g, Thhalv10023703m.g, Thhalv10023731m.g, Thhalv10023737m.g, Thhalv10023983m.g, Thhalv10023990m.g, Thhalv10024003m.g, Thhalv10024108m.g, Thhalv10024168m.g, Thhalv10024179m.g, Thhalv10024196m.g, Thhalv10024197m.g, Thhalv10024207m.g, Thhalv10024217m.g, Thhalv10024225m.g, Thhalv10024235m.g, Thhalv10024236m.g, Thhalv10024247m.g, Thhalv10024255m.g, Thhalv10024258m.g,
Thhalv10024272m.g, Thhalv10024273m.g, Thhalv10024289m.g, Thhalv10024291m.g, Thhalv10024310m.g, Thhalv10024311m.g, Thhalv10024316m.g, Thhalv10024322m.g, Thhalv10024328m.g, Thhalv10024341m.g, Thhalv10024365m.g, Thhalv10024369m.g, Thhalv10024382m.g, Thhalv10024383m.g, Thhalv10024384m.g, Thhalv10024388m.g, Thhalv10024401m.g, Thhalv10024414m.g, Thhalv10024425m.g, Thhalv10024435m.g, Thhalv10024457m.g, Thhalv10024546m.g, Thhalv10024552m.g, Thhalv10024585m.g, Thhalv10024618m.g,
Thhalv10024622m.g, Thhalv10024624m.g, Thhalv10024628m.g, Thhalv10024632m.g, Thhalv10024647m.g, Thhalv10024656m.g, Thhalv10024671m.g, Thhalv10024672m.g, Thhalv10024708m.g, Thhalv10024726m.g, Thhalv10024735m.g, Thhalv10024745m.g, Thhalv10024756m.g, Thhalv10024760m.g, Thhalv10024767m.g, Thhalv10024799m.g, Thhalv10024816m.g, Thhalv10024853m.g, Thhalv10024865m.g, Thhalv10024870m.g, Thhalv10024874m.g, Thhalv10024905m.g, Thhalv10024906m.g, Thhalv10024915m.g, Thhalv10024923m.g,
Thhalv10024929m.g, Thhalv10024933m.g, Thhalv10024960m.g, Thhalv10024961m.g, Thhalv10024974m.g, Thhalv10025005m.g, Thhalv10025024m.g, Thhalv10025059m.g, Thhalv10025062m.g, Thhalv10025065m.g, Thhalv10025078m.g, Thhalv10025087m.g, Thhalv10025092m.g, Thhalv10025116m.g, Thhalv10025120m.g, Thhalv10025127m.g, Thhalv10025146m.g, Thhalv10025172m.g, Thhalv10025192m.g, Thhalv10025196m.g, Thhalv10025247m.g, Thhalv10025249m.g, Thhalv10025259m.g, Thhalv10025320m.g, Thhalv10025322m.g,
Thhalv10025326m.g, Thhalv10025339m.g, Thhalv10025351m.g, Thhalv10025359m.g, Thhalv10025361m.g, Thhalv10025365m.g, Thhalv10025369m.g, Thhalv10025377m.g, Thhalv10025379m.g, Thhalv10025387m.g, Thhalv10025389m.g, Thhalv10025398m.g, Thhalv10025399m.g, Thhalv10025411m.g, Thhalv10025430m.g, Thhalv10025453m.g, Thhalv10025454m.g, Thhalv10025462m.g, Thhalv10025465m.g, Thhalv10025482m.g, Thhalv10025486m.g, Thhalv10025489m.g, Thhalv10025497m.g, Thhalv10025510m.g, Thhalv10025513m.g,
Thhalv10025525m.g, Thhalv10025526m.g, Thhalv10025529m.g, Thhalv10025541m.g, Thhalv10025551m.g, Thhalv10025554m.g, Thhalv10025556m.g, Thhalv10025562m.g, Thhalv10025563m.g, Thhalv10025570m.g, Thhalv10025581m.g, Thhalv10025607m.g, Thhalv10025622m.g, Thhalv10025632m.g, Thhalv10025652m.g, Thhalv10025660m.g, Thhalv10025662m.g, Thhalv10025666m.g, Thhalv10025682m.g, Thhalv10025699m.g, Thhalv10025712m.g, Thhalv10025720m.g, Thhalv10025734m.g, Thhalv10025735m.g, Thhalv10025747m.g,
Thhalv10025748m.g, Thhalv10025757m.g, Thhalv10025798m.g, Thhalv10025799m.g, Thhalv10025800m.g, Thhalv10025809m.g, Thhalv10025815m.g, Thhalv10025832m.g, Thhalv10025845m.g, Thhalv10025847m.g, Thhalv10025855m.g, Thhalv10025871m.g, Thhalv10025875m.g, Thhalv10025882m.g, Thhalv10025887m.g, Thhalv10025897m.g, Thhalv10025901m.g, Thhalv10025921m.g, Thhalv10025929m.g, Thhalv10025930m.g, Thhalv10025946m.g, Thhalv10025956m.g, Thhalv10025957m.g, Thhalv10025975m.g, Thhalv10025979m.g,
Thhalv10025985m.g, Thhalv10026024m.g, Thhalv10026028m.g, Thhalv10026031m.g, Thhalv10026041m.g, Thhalv10026043m.g, Thhalv10026045m.g, Thhalv10026063m.g, Thhalv10026065m.g, Thhalv10026086m.g, Thhalv10026097m.g, Thhalv10026098m.g, Thhalv10026103m.g, Thhalv10026139m.g, Thhalv10026152m.g, Thhalv10026159m.g, Thhalv10026163m.g, Thhalv10026187m.g, Thhalv10026207m.g, Thhalv10026254m.g, Thhalv10026266m.g, Thhalv10026280m.g, Thhalv10026291m.g, Thhalv10026300m.g, Thhalv10026320m.g,
Thhalv10026344m.g, Thhalv10026345m.g, Thhalv10026355m.g, Thhalv10026373m.g, Thhalv10026389m.g, Thhalv10026394m.g, Thhalv10026410m.g, Thhalv10026417m.g, Thhalv10026423m.g, Thhalv10026441m.g, Thhalv10026470m.g, Thhalv10026472m.g, Thhalv10026477m.g, Thhalv10026483m.g, Thhalv10026489m.g, Thhalv10026499m.g, Thhalv10026502m.g, Thhalv10026511m.g, Thhalv10026521m.g, Thhalv10026523m.g, Thhalv10026559m.g, Thhalv10026564m.g, Thhalv10026571m.g, Thhalv10026573m.g, Thhalv10026631m.g,
Thhalv10026642m.g, Thhalv10026647m.g, Thhalv10026666m.g, Thhalv10026683m.g, Thhalv10026687m.g, Thhalv10026757m.g, Thhalv10026833m.g, Thhalv10026939m.g, Thhalv10027014m.g, Thhalv10027057m.g, Thhalv10027059m.g, Thhalv10027136m.g, Thhalv10027182m.g, Thhalv10027216m.g, Thhalv10027222m.g, Thhalv10027224m.g, Thhalv10027253m.g, Thhalv10027256m.g, Thhalv10027298m.g, Thhalv10027320m.g, Thhalv10027322m.g, Thhalv10027332m.g, Thhalv10027334m.g, Thhalv10027356m.g, Thhalv10027385m.g,
Thhalv10027427m.g, Thhalv10027446m.g, Thhalv10027571m.g, Thhalv10027587m.g, Thhalv10027628m.g, Thhalv10027637m.g, Thhalv10027657m.g, Thhalv10027677m.g, Thhalv10027686m.g, Thhalv10027713m.g, Thhalv10027739m.g, Thhalv10027747m.g, Thhalv10027775m.g, Thhalv10027786m.g, Thhalv10027806m.g, Thhalv10027828m.g, Thhalv10027845m.g, Thhalv10027846m.g, Thhalv10027875m.g, Thhalv10027900m.g, Thhalv10027903m.g, Thhalv10027930m.g, Thhalv10027965m.g, Thhalv10028147m.g, Thhalv10028162m.g,
Thhalv10028165m.g, Thhalv10028241m.g, Thhalv10028253m.g, Thhalv10028263m.g, Thhalv10028285m.g, Thhalv10028314m.g, Thhalv10028340m.g, Thhalv10028350m.g, Thhalv10028391m.g, Thhalv10028413m.g, Thhalv10028426m.g, Thhalv10028429m.g, Thhalv10028432m.g, Thhalv10028435m.g, Thhalv10028440m.g, Thhalv10028444m.g, Thhalv10028445m.g, Thhalv10028470m.g, Thhalv10028479m.g, Thhalv10028495m.g, Thhalv10028514m.g, Thhalv10028557m.g, Thhalv10028558m.g, Thhalv10028574m.g, Thhalv10028585m.g,
Thhalv10028592m.g, Thhalv10028604m.g, Thhalv10028643m.g, Thhalv10028663m.g, Thhalv10028679m.g, Thhalv10028746m.g, Thhalv10028780m.g, Thhalv10028783m.g, Thhalv10028810m.g, Thhalv10028831m.g, Thhalv10028843m.g, Thhalv10028844m.g, Thhalv10028846m.g, Thhalv10028859m.g, Thhalv10028866m.g, Thhalv10028892m.g, Thhalv10028922m.g, Thhalv10028925m.g, Thhalv10028937m.g, Thhalv10028938m.g, Thhalv10028941m.g, Thhalv10028953m.g, Thhalv10029025m.g, Thhalv10029060m.g, Thhalv10029091m.g,
Thhalv10029199m.g, Thhalv10029210m.g, Thhalv10029236m.g, Thhalv10029252m.g, Thhalv10029279m.g, Thhalv10029314m.g, Thhalv10029349m.g, Thhalv10029375m.g, Thhalv10029523m.g
